# Exopolysaccharide biosynthesis - Shewanella putrefaciens CN-32
KEGG pathway spc00543
Organism: Shewanella putrefaciens CN-32 (Prokaryotes > Bacteria > other Gammaproteobacteria > Shewanella)
The steps and any description are KEGG's general ones. This genome's genes are matched to them by orthology.
Class: Metabolism > Glycan biosynthesis and metabolism

Extracellular polysaccharides or exopolysaccharides (EPS) are diverse macromolecules synthesized by microorganisms and secreted into the surrounding environment. Major parts of biofilms for bacterial communities are formed by exopolysaccharides, such as colonic acid, alginate, Psl polysaccharide, poly-N-acetyl-glucosamine and vibrio polysaccharide. Other examples of EPSs include amylovoran and stewartan in plant-pathogenic bacteria, as well as industrially used xanthan.

Genes:
  Sputcn32_2151: serine O-acetyltransferase [K00640; EC 2.3.1.30]
